Pentose phosphate pathway in Lactovum miscens

Class: Carbohydrate degradation. Proteins placed by automatic annotation (unreviewed entries).

Sub-pathway: D-ribose 5-phosphate from D-ribulose 5-phosphate (non-oxidative stage)
Step 1 of 1: ribose-5-phosphate isomerase (EC 5.3.1.6). Genes: rpiA (HNQ37_001354, A0A841C7X8)
  aldehydo-D-ribose 5-phosphate = D-ribulose 5-phosphate [RHEA:14657]

Sub-pathway: D-ribulose 5-phosphate from D-glucose 6-phosphate (oxidative stage)
Step 1 of 3: glucose-6-phosphate dehydrogenase (NADP(+)) (EC 1.1.1.49); glucose-6-phosphate dehydrogenase [NAD(P)(+)] (EC 1.1.1.363). Genes: zwf (HNQ37_000677, A0A841C9B4)
  D-glucose 6-phosphate + NADP(+) = 6-phospho-D-glucono-1,5-lactone + NADPH + H(+) [RHEA:15841]
Step 3 of 3: phosphogluconate dehydrogenase (NADP(+)-dependent, decarboxylating) (EC 1.1.1.44). Genes: HNQ37_000934 (A0A841C6S3)
  6-phospho-D-gluconate + NADP(+) = D-ribulose 5-phosphate + CO2 + NADPH [RHEA:10116]
